(R)-mevalonate degradation in Lacticaseibacillus sharpeae JCM 1186 = DSM 20505

Class: Metabolic intermediate metabolism. Proteins placed by automatic annotation (unreviewed entries).

Sub-pathway: (S)-3-hydroxy-3-methylglutaryl-CoA from (R)-mevalonate
Step 1 of 1: hydroxymethylglutaryl-CoA reductase (EC 1.1.1.88). Genes: FC18_GL002259 (A0A0R1ZKE0)
  (R)-mevalonate + 2 NAD(+) + CoA = (3S)-3-hydroxy-3-methylglutaryl-CoA + 2 NADH + 2 H(+) [RHEA:14833]
